Cannabinoid receptor signaling
Organism: Rattus norvegicus. WikiPathways WP3869.
This pathway was inferred from Homo sapiens pathway WP3869.gpml (WP3869_r141032) with a 84.0% conversion rate.
Classified as: leukocyte; cannabinoid signaling pathway; neuron; xenobiotic metabolic pathway

Endogenous cannabinoid receptors belong to the endocannabinoid system and are located in the mammalian brain and throughout the central and peripheral nervous systems, consisting of neuromodulatory lipids and their receptors. The endocannabinoid system is involved in a variety of physiological processes including appetite, pain-sensation, mood, and memory, and in mediating the psychoactive effects of cannabis. Two primary endocannabinoid receptors have been identified: CNR1 and CNR2. CNR1 is found predominantly in the brain and nervous system, as well as in peripheral organs and tissues, and are the main molecular target of the endocannabinoid ligand (binding molecule), Anandamide, as well as its mimetic phytocannabinoid, THC (tetrahydrocannabinol). One other main endocannabinoid is 2-Arachidonoylglycerol (2-AG) which is active at both cannabinoid receptors, along with its own mimetic phytocannabinoid, CBD (cannabidiol). 2-AG and CBD are involved in the regulation of appetite, immune system functions and pain management.
Source: https://en.wikipedia.org/wiki/Endocannabinoid_system 

Not all MAPK subtypes are relevant for this pathway. The relevant types have been separately added on the right side of the pathway. 
Source: Howlett A.C. Cannabinoid Receptor Signaling. In: Pertwee R.G. (eds) Cannabinoids. Handbook of Experimental Pharmacology, vol 168. Springer, Berlin, Heidelberg, 2005

Steps of the pathway:
- ATP is converted to cAMP (catalysed by Adcy1)
- cAMP stimulates Prkacb:Prkaca:Prkar1a:Prkar2b:Prkar1b:PRKACG:PRKAR2A complex
- ATP is converted to cAMP (catalysed by Adcy7)
- CBD inhibits Cnr1 (PMID 26218440)
- CBD binds Adora2a
- CBD is converted to (1''-hydroxycannabidiol, 2''-hydroxycannabidiol, 3''-hydroxycannabidiol, 4''-hydroxycannabidiol, 5''-hydroxycannabidiol, 6a-hydroxycannabidiol, 6b-hydroxycannabidiol, 7-hydroxycannabidiol) (catalysed by (Cyp3a62, CYP2C19 (Cyp2c7l1)))
- CBD binds Ahr
- Cnr1 inhibits Glutamate
- Cnr1 inhibits GABA
- Cnr1 inhibits Adcy1
- Cnr1 stimulates MAPK
- Adora2a stimulates [Anti-inflammatory pathways]
- Ahr stimulates [protein tyrosine kinases]
- [protein tyrosine kinases] stimulates Cyp1a1
- CBD binds Cnr2
- Cnr2 inhibits Adcy7
- THC binds Cnr1
- THC is converted to 11-OH-THC (catalysed by CYP2C9 (Cyp2c7l1))
- 11-OH-THC binds Cnr1
- 11-OH-THC is converted to COOH-THC (catalysed by CYP2C9 (Cyp2c7l1))
- Arachidonic acid is converted to 2-arachidonoylglycerol (catalysed by Daglb:Dagla complex)
- 2-arachidonoylglycerol binds Cnr2
- 2-arachidonoylglycerol binds Cnr1
- Phosphatidylethanolamine is converted to NAPE
- NAPE is converted to AEA (catalysed by Napepld)
- AEA binds Cnr1
- AEA is converted to degradation (catalysed by Faah)
- Calcium stimulates Daglb:Dagla complex
- Calcium stimulates Napepld
- Inhibition of Glutamate or GABA release in synaptic cleft leads to Inhibition of Glutamate or GABA release in synaptic cleft

Also drawn, without a connecting line: (Mapk11, Mapk9, Mapk10, Mapk14, Mapk8, Mapk12, MAPK3, Mapk1, Mapk13); Prkar1a; Prkar1b; PRKAR2A; Prkar2b; Prkaca; Prkacb; PRKACG

Gene products (28): Cyp3a62, Cyp2c7l1, Prkacb, Mapk11, Prkaca, Mapk9, Mapk10, Mapk14, Mapk8, Mapk12, Adcy1, MAPK3, Prkar1a, Prkar2b, Mapk1, Prkar1b, Mapk13, Prkar2a, Cnr1, Daglb, Ahr, Napepld, Adcy7, Dagla, Faah, Adora2a, Cnr2, Cyp1a1

Small molecules: 11-OH-THC (HMDB0060906), Phosphatidylethanolamine (HMDB0060501), cAMP (HMDB0000058), NAPE (CHEBI:61232), Arachidonic acid (HMDB0001043), THC (HMDB0041865), 1''-hydroxycannabidiol (CHEBI:133056), 2-arachidonoylglycerol (HMDB0004666), Glutamate (HMDB0000148), Calcium (HMDB0000464), GABA (HMDB0000112), CBD (CHEBI:69478), ATP (HMDB0000538), AEA (HMDB0004080), COOH-THC (CHEBI:77273), 2''-hydroxycannabidiol (CHEBI:133058), 3''-hydroxycannabidiol (CHEBI:133059), 4''-hydroxycannabidiol (CHEBI:133055), 5''-hydroxycannabidiol (CHEBI:133062), 6a-hydroxycannabidiol (CHEBI:133049), 6b-hydroxycannabidiol (CHEBI:133052), 7-hydroxycannabidiol (CHEBI:133053)

Linked pathways: protein tyrosine kinases; Anti-inflammatory pathways
Diagram labels: Leukocytes, spleen, thymus, bone marrow and other tissues associated with immune functions; Neuronal cell of CNS (hyppocampus, cerebellum or basal ganglia); PKA regulatory subunit type I; PKA regulatory subunit type II; PKA; PKA catalytic subunit; endogenous cannabinoids; Relevant MAPK subtypes; CBD catabolism; inactive; endogeneous cannabinoid synthesis; HepG2 cells
Literature for components:
- CYP2C19 (Cyp2c7l1): PMID 21704641
- Napepld: PMID 23108542
- Dagla: PMID 23108542
- 1''-hydroxycannabidiol: PMID 21704641
- Faah: PMID 23108542
- Adora2a: PMID 16672367
- COOH-THC: PMID 27106177
- Cyp1a1: PMID 26187180
- 2''-hydroxycannabidiol: PMID 21704641
- 3''-hydroxycannabidiol: PMID 21704641
- 4''-hydroxycannabidiol: PMID 21704641
- 5''-hydroxycannabidiol: PMID 21704641
- 6a-hydroxycannabidiol: PMID 21704641
- 6b-hydroxycannabidiol: PMID 21704641
- 7-hydroxycannabidiol: PMID 21704641
References:
- Anderson GD et al. (2016) Pharmacokinetic Drug Interactions with Tobacco, Cannabinoids and Smoking Cessation Products. Clin Pharmacokinet. PMID 27106177
- Laprairie RB et al. (2015) Cannabidiol is a negative allosteric modulator of the cannabinoid CB1 receptor. Br J Pharmacol. PMID 26218440
- Yamaori S et al. (2015) Cannabidiol induces expression of human cytochrome P450 1A1 that is possibly mediated through aryl hydrocarbon receptor signaling in HepG2 cells. Life Sci. PMID 26187180
- Díaz-Alonso J et al. (2012) Endocannabinoids via CB₁ receptors act as neurogenic niche cues during cortical development. Philos Trans R Soc Lond B Biol Sci. PMID 23108542
- Jiang R et al. (2011) Identification of cytochrome P450 enzymes responsible for metabolism of cannabidiol by human liver microsomes. Life Sci. PMID 21704641
- Carrier EJ et al. (2006) Inhibition of an equilibrative nucleoside transporter by cannabidiol: a mechanism of cannabinoid immunosuppression. Proc Natl Acad Sci U S A. PMID 16672367